Protein modification > lipidation > glycophosphatidylinositol (GPI) anchor addition > GPI pre-assembly > mannosyltransferase-II (PIG-V)
Amborella trichopoda, MapMan bin assignment (PLAZA 5.0)

Identifier: 18.3.4.1.4
Parent bin: Protein modification > lipidation > glycophosphatidylinositol (GPI) anchor addition > GPI pre-assembly

Genes assigned to this bin (1):
- ATR0598G220
